Gut microbiome atlas model msp_0267: Glycolysis / Gluconeogenesis
Organism: unclassified Bacteroides (metagenomic species pangenome msp_0267)
18 reactions.
The model file names no subsystems; reactions are grouped by the subsystem or pathway that their identifiers have in BiGG, VMH, KEGG or MetaCyc, so a group may be only a fragment of its pathway.

1. Acetate:CoA ligase (AMP-forming), EC 6.2.1.1
   ATP + CoA + Acetate + H+ => PPi + AMP + Acetyl-CoA  (cytosol)

2. acetyl-CoA:enzyme N6-(dihydrolipoyl)lysine S-acetyltransferase, EC 2.3.1.12
   Acetyl-CoA + Dihydrolipoamide <=> CoA + S-Acetyldihydrolipoamide  (cytosol)

3. ATP:oxaloacetate carboxy-lyase (transphosphorylating), EC 4.1.1.49
   ATP + Oxaloacetate + H+ => ADP + CO2 + Phosphoenolpyruvate  (cytosol)

4. ATP:pyruvate O2-phosphotransferase, EC 2.7.1.40
   ADP + Phosphoenolpyruvate => ATP + Pyruvate  (cytosol)

5. pyruvate:thiamin diphosphate acetaldehydetransferase, EC 1.2.4.1, 2.2.1.6, 4.1.1.1
   Pyruvate + TPP + H+ => CO2 + 2-Hydroxyethyl-ThPP  (cytosol)

6. (S)-Lactate:NAD+ oxidoreductase, EC 1.1.1.27
   NADH + Pyruvate + H+ => NAD + L-Lactate  (cytosol)

7. pyruvate:ferredoxin 2-oxidoreductase (CoA-acetylating), EC 1.2.7.1
   CoA + Pyruvate + 2 Oxidizedferredoxin => CO2 + Acetyl-CoA + 2 H+ + 2 Reducedferredoxin  (cytosol)

8. 2-Phospho-D-glycerate hydro-lyase, EC 4.2.1.11
   2-Phospho-D-glycerate <=> H2O + Phosphoenolpyruvate  (cytosol)

9. Ethanol:NAD+ oxidoreductase, EC 1.1.1.1, 1.1.1.71
   NAD + Ethanol <=> NADH + H+ + Acetaldehyde  (cytosol)

10. alpha-D-Glucose 1-phosphate 1,6-phosphomutase, EC 5.4.2.2, 5.4.2.5
   Glucose-1-phosphate <=> D-glucose-6-phosphate  (cytosol)

11. alpha-D-Glucose 6-phosphate ketol-isomerase, EC 5.1.3.15, 5.3.1.9
   D-glucose-6-phosphate <=> beta-D-Glucose 6-phosphate  (cytosol)

12. beta-D-Glucose 6-phosphate ketol-isomerase, EC 5.3.1.9
   beta-D-Glucose 6-phosphate <=> D-fructose-6-phosphate  (cytosol)

13. D-Glyceraldehyde-3-phosphate ketol-isomerase, EC 5.3.1.1
   Glyceraldehyde3-phosphate <=> Glycerone-phosphate  (cytosol)

14. ATP:3-phospho-D-glycerate 1-phosphotransferase, EC 2.7.2.3
   ADP + 1,3-Bisphospho-D-glycerate => ATP + H+ + 3-Phosphoglycerate  (cytosol)

15. 2-Phospho-D-glycerate 2,3-phosphomutase, EC 5.4.2.1, 5.4.2.4
   2-Phospho-D-glycerate <=> 3-Phosphoglycerate  (cytosol)

16. alpha-D-Glucose 1-epimerase, EC 5.1.3.3
   D-Glucose <=> beta-D-Glucose  (cytosol)

17. ATP:D-glucose 6-phosphotransferase, EC 2.7.1.1, 2.7.1.2
   ATP + beta-D-Glucose => ADP + beta-D-Glucose 6-phosphate  (cytosol)

18. alcohol dehydrogenase, forward rxn (ethanol -> acetaldehyde), EC 1.1.99.8, 1.1.1.1
   Pyrroloquinoline-quinone + Ethanol => Acetaldehyde + PQQH2  (cytosol)